Organism: Chlamydomonas reinhardtii
Source: MapMan bin assignment (PLAZA 5.0)

Genes assigned to this bin (1):
- CHLRE_08g375900v5 (uncharacterized protein)

MapMan bin: Protein biosynthesis > translation initiation > eIF2A-eIF5B initiator tRNA carrier complex > component eIF2A
Identifier: 17.4.3.1
Parent bin: Protein biosynthesis > translation initiation > eIF2A-eIF5B initiator tRNA carrier complex
